One subsystem of EMBL GEMs Chloroflexus islandicus isl 2, a genome-scale metabolic model of Chloroflexus islandicus isl 2: 14 reactions and 14 genes.
The model file names no subsystems; reactions are grouped by the subsystem or pathway that their identifiers have in BiGG, VMH, KEGG or MetaCyc, so a group may be only a fragment of its pathway.

- Allantoate + H2O ⇌ (-)-Ureidoglycolate + Urea in the cytosol. Allantoate amidinohydrolase  reversible (EC 3.5.3.4), no gene assigned.
- H2O + L-Histidinol phosphate → L-Histidinol + Phosphate in the cytosol. Histidinol-phosphatase (EC 3.1.3.15), encoded by WP_066782736.1 or WP_066789412.1 or WP_066790096.1.
- H2O + L-Histidinol + 2 NAD+ → 3 H+ + L-Histidine + 2 NADH in the cytosol. Histidinol dehydrogenase (EC 1.1.1.23), encoded by WP_066791035.1.
- L-Histidine → Ammonium + Urocanate in the cytosol. Histidase r (EC 4.3.1.3), encoded by WP_066791411.1.
- H2O + Urocanate → 4-Imidazolone-5-propanoate in the cytosol. Urocanase (EC 4.2.1.49), encoded by WP_066791412.1.
- H2O + 4-Imidazolone-5-propanoate → H+ + N-Formimidoyl-L-glutamate in the cytosol. Imidazolonepropionase (EC 3.5.2.7), encoded by WP_066791518.1.
- H+ + H2O + N-Formimidoyl-L-glutamate → L-Glutamate + Formamide in the cytosol. Formimidoylglutamase (EC 3.5.3.8), encoded by WP_066788687.1.
- ATP + Alpha-D-Ribose 5-phosphate ⇌ AMP + H+ + 5-Phospho-alpha-D-ribose 1-diphosphate in the cytosol. Phosphoribosylpyrophosphate synthetase (EC 2.7.6.1), encoded by WP_066787793.1.
- ATP + 5-Phospho-alpha-D-ribose 1-diphosphate → Diphosphate + 1-(5-Phosphoribosyl)-ATP in the cytosol. ATP phosphoribosyltransferase (EC 2.4.2.17), encoded by WP_066784518.1.
- H2O + 1-(5-Phosphoribosyl)-ATP → H+ + Diphosphate + 1-(5-Phosphoribosyl)-AMP in the cytosol. Phosphoribosyl-ATP pyrophosphatase (EC 3.6.1.31), encoded by WP_066782379.1.
- H2O + 1-(5-Phosphoribosyl)-AMP → 1-(5-Phosphoribosyl)-5-[(5-phosphoribosylamino)methylideneamino]imidazole-4-carboxamide in the cytosol. Phosphoribosyl-AMP cyclohydrolase (EC 3.5.4.19), encoded by WP_066782379.1.
- 1-(5-Phosphoribosyl)-5-[(5-phosphoribosylamino)methylideneamino]imidazole-4-carboxamide ⇌ 5-[(5-phospho-1-deoxyribulos-1-ylamino)methylideneamino]-1-(5-phosphoribosyl)imidazole-4-carboxamide in the cytosol. 1-(5-phosphoribosyl)-5-[(5-phosphoribosylamino)methylideneamino)imidazole-4-carboxamide isomerase (EC 5.3.1.16), encoded by WP_066791631.1.
- L-Glutamine + 5-[(5-phospho-1-deoxyribulos-1-ylamino)methylideneamino]-1-(5-phosphoribosyl)imidazole-4-carboxamide → 5-Amino-1-(5-Phospho-D-ribosyl)imidazole-4-carboxamide + D-erythro-1-(Imidazol-4-yl)glycerol 3-phosphate + L-Glutamate + H+ in the cytosol. Imidazole-glycerol-3-phosphate synthase (EC 4.1.3.-), encoded by WP_066786849.1 or (WP_066786849.1 and WP_066791634.1).
- D-erythro-1-(Imidazol-4-yl)glycerol 3-phosphate → H2O + 3-(Imidazol-4-yl)-2-oxopropyl phosphate in the cytosol. Imidazoleglycerol-phosphate dehydratase (EC 4.2.1.19), encoded by WP_066789412.1.

Subsystem: Histidine metabolism